MapMan bin: DNA damage response > homologous recombination repair (HR) > single-strand annealing (SSA) pathway > protein factor (RAD51D)
Species: Micromonas commoda
Database: MapMan bin assignment (PLAZA 5.0)
Identifier: 14.3.8.2
Parent bin: DNA damage response > homologous recombination repair (HR) > single-strand annealing (SSA) pathway

Genes assigned to this bin (1):
- MCO16G347
